Exopolysaccharide biosynthesis - Dehalogenimonas lykanthroporepellens
KEGG pathway dly00543
Organism: Dehalogenimonas lykanthroporepellens (Prokaryotes > Bacteria > Chloroflexota > Dehalogenimonas)
Derived from the reference map by orthology, which does not show that the pathway is active here.
Class: Metabolism > Glycan biosynthesis and metabolism

Extracellular polysaccharides or exopolysaccharides (EPS) are diverse macromolecules synthesized by microorganisms and secreted into the surrounding environment. Major parts of biofilms for bacterial communities are formed by exopolysaccharides, such as colonic acid, alginate, Psl polysaccharide, poly-N-acetyl-glucosamine and vibrio polysaccharide. Other examples of EPSs include amylovoran and stewartan in plant-pathogenic bacteria, as well as industrially used xanthan.

## Genes
  Dehly_0131: serine O-acetyltransferase [K00640; EC 2.3.1.30]
